Kdo transfer to lipid IVA I

Organism: Oropetium thomaeum
Source: OthomaeumCyc enzyme list, placed on PMN pathways by enzyme name (computationally predicted pathway/genome database)

Identifier: KDOSYN-PWY
Pathway class: Kdo Transfer to Lipid IVA
Linked pathways: lipid A disaccharide (E. coli) -> lipid IVA biosynthesis; α-Kdo-(2->4)-α-Kdo-(2->6)-lipid IVA (E. coli) -> (Kdo)2-lipid A biosynthesis (E. coli); CMP-3-deoxy-β-D-manno-octulosonate -> CMP-3-deoxy-D-manno-octulosonate biosynthesis; lipid IVA (E. coli) -> lipid IVA biosynthesis
Evidence in the reference record: experimental

Reaction steps:
1. CMP-3-deoxy-β-D-manno-octulosonate + lipid IVA (E. coli) => α-Kdo-(2→6)-lipid IVA (E. coli) + CMP + H+ (EC 2.4.99.12; KDOTRANS-RXN)
   enzyme: 3-deoxy-D-manno-octulosonic acid transferase, encoded by Oropetium_20150105_12848
2. CMP-3-deoxy-β-D-manno-octulosonate + α-Kdo-(2→6)-lipid IVA (E. coli) => α-Kdo-(2->4)-α-Kdo-(2->6)-lipid IVA (E. coli) + CMP + H+ (EC 2.4.99.13; KDOTRANS2-RXN)
   enzyme: KDO transferase, encoded by Oropetium_20150105_12848

Genes (1): Oropetium_20150105_12848
